KBase model GCF_000754265.1, a genome-scale metabolic model of Candidatus Palibaumannia cicadellinicola: subsystems with one or two reactions
The model file names no subsystems; reactions are grouped by the subsystem or pathway that their identifiers have in BiGG, VMH, KEGG or MetaCyc, so a group may be only a fragment of its pathway.

1. (S)-Malate:(acceptor) oxidoreductase, EC 1.1.5.4
   FAD + H+ + L-Malate <=> Oxaloacetate + FADH2  (cytosol)
   Genes: IM45_RS00005
2. (R)-S-Lactoylglutathione hydrolase, EC 3.1.2.6
   H2O + (R)-S-Lactoylglutathione => GSH + H+ + D-Lactate  (cytosol)
   Genes: IM45_RS02630
Subsystem: Pyruvate metabolism

1. Sulfate adenyltransferase
   H2O + ATP + GTP + Sulfate <=> Phosphate + PPi + GDP + H+ + APS  (cytosol)
   Genes: IM45_RS01235 and IM45_RS01230
2. O3-acetyl-L-serine:thiosulfate 2-amino-2-carboxyethyltransferase (reducing, L-cysteine-forming), EC 2.5.1.47, 2.5.1.49
   H2S2O3 + O-Acetyl-L-serine + trdrd => Acetate + H+ + Sulfite + L-Cysteine + trdox  (cytosol)
   Genes: IM45_RS00390
Subsystem: Cysteine Metabolism

1. ATP:D-fructose-6-phosphate 1-phosphotransferase, EC 2.7.1.11
   ATP + D-fructose-6-phosphate <=> ADP + H+ + D-fructose-1,6-bisphosphate  (cytosol)
   Genes: IM45_RS00945
2. D-fructose-1,6-bisphosphate D-glyceraldehyde-3-phosphate-lyase (glycerone-phosphate-forming), EC 4.1.2.13
   D-fructose-1,6-bisphosphate <=> Glycerone-phosphate + Glyceraldehyde3-phosphate  (cytosol)
   Genes: IM45_RS03560
Subsystem: Methane metabolism

1. diphosphate phosphohydrolase, EC 3.6.1.1
   H2O + PPi => 2 Phosphate + H+  (cytosol)
   Genes: IM45_RS03345
Subsystem: (aminomethyl)phosphonate degradation

1. ATP:acetate phosphotransferase, EC 2.7.2.1, 2.7.2.15
   ATP + Acetate <=> ADP + Acetylphosphate  (cytosol)
   Genes: IM45_RS02140
2. acetyl-CoA:phosphate acetyltransferase, EC 2.3.1.8
   Phosphate + Acetyl-CoA <=> CoA + Acetylphosphate  (cytosol)
   Genes: IM45_RS02145
Subsystem: Taurine and hypotaurine metabolism

1. H2Ot5
   H2O [cytosol] => H2O [extracellular space]
2. GLUt2
   L-Glutamate [extracellular space] + H+ [extracellular space] <=> L-Glutamate [cytosol] + H+ [cytosol]
   Genes: IM45_RS00610
Subsystem: Transport, Vacuolar

1. 1D-myo-Inositol 1-phosphate phosphohydrolase, EC 3.1.3.25
   H2O + Inositol 1-phosphate => Phosphate + L-Inositol  (cytosol)
   Genes: IM45_RS00025
2. 1D-myo-Inositol 4-phosphate phosphohydrolase, EC 3.1.3.25
   H2O + Inositol 4-phosphate => Phosphate + L-Inositol  (cytosol)
   Genes: IM45_RS00025
Subsystem: Inositol phosphate metabolism

1. dihydroorotic acid (menaquinone-8), EC 1.3.3.1
   S-Dihydroorotate + Menaquinone 8 => Orotate + Menaquinol 8  (cytosol)
   Genes: IM45_RS02280
Subsystem: Purine and Pyrimidine Biosynthesis

1. trans-hexaprenyltranstransferase, EC 2.5.1.-, 2.5.1.30
   Isopentenyldiphosphate + all-trans-Hexaprenyl diphosphate => PPi + H+ + all-trans-Heptaprenyl diphosphate  (cytosol)
   Genes: IM45_RS03550
Subsystem: Teichoic acid biosynthesis

1. acyl-CoA:sn-glycerol-3-phosphate 1-O-acyltransferase, EC 2.3.1.15
   Glycerol-3-phosphate + strcoa => CoA + 1-octadecanoyl-sn-glycerol 3-phosphate  (cytosol)
   Genes: IM45_RS00120 or IM45_RS02430
Subsystem: superpathway of phospholipid biosynthesis I (bacteria)

1. Sedoheptulose 1,7-bisphosphate D-glyceraldehyde-3-phosphate-lyase, EC 4.1.2.-, 4.1.2.13
   Sedoheptulose 1,7-bisphosphate <=> Glycerone-phosphate + D-Erythrose4-phosphate  (cytosol)
   Genes: IM45_RS03560
2. D-Fructose 6-phosphate:D-glyceraldehyde-3-phosphate glycolaldehyde transferase, EC 2.2.1.1
   D-fructose-6-phosphate + Glyceraldehyde3-phosphate <=> D-Xylulose5-phosphate + D-Erythrose4-phosphate  (cytosol)
   Genes: IM45_RS00430
Subsystem: Carbon fixation in photosynthetic organisms

1. ATP:D-tagatose-6-phosphate 1-phosphotransferase, EC 2.7.1.11, 2.7.1.144, 2.7.1.56
   ATP + D-Tagatose 6-phosphate <=> ADP + H+ + D-Tagatose 1,6-biphosphate  (cytosol)
   Genes: IM45_RS00945
Subsystem: Galactose metabolism

1. Succinate:CoA ligase (ADP-forming), EC 6.2.1.5
   ATP + CoA + Succinate <=> ADP + Phosphate + Succinyl-CoA  (cytosol)
   Genes: IM45_RS00545
2. (S)-malate hydro-lyase (fumarate-forming), EC 4.2.1.2
   L-Malate <=> H2O + Fumarate  (cytosol)
   Genes: IM45_RS02335
Subsystem: Citrate cycle (TCA cycle)

1. Superoxide:superoxide oxidoreductase, EC 1.15.1.1
   2 H+ + 2 O2- => O2 + H2O2  (cytosol)
   Genes: IM45_RS02675
Subsystem: superoxide radicals degradation

1. FAD-dependent malate dehydrogenase, EC 1.1.5.4, 1.1.99.16
   L-Malate + Ubiquinone-8 => Oxaloacetate + Ubiquinol-8  (cytosol)
   Genes: IM45_RS00005
Subsystem: TCA cycle VII (acetate-producers)

1. 6-Amino-2-oxohexanoate cyclation
   2-Oxo-6-aminocaproate => H2O + H+ + delta1-Piperideine-2-carboxylate  (cytosol)
Subsystem: Lysine degradation

1. NADH dehydrogenase (ubiquinone-8 & 3.5 protons), EC 1.6.5.3
   NADH [cytosol] + 4.5 H+ [cytosol] + Ubiquinone-8 [cytosol] <=> NAD [cytosol] + 3.5 H+ [extracellular space] + Ubiquinol-8 [cytosol]
   Genes: IM45_RS02130 and IM45_RS02075 and IM45_RS02125 and IM45_RS02115 and IM45_RS02095 and IM45_RS02105 and IM45_RS02080 and IM45_RS02085 and IM45_RS02100 and IM45_RS02120 and IM45_RS02110 and IM45_RS02090 and IM45_RS02135
Subsystem: Oxidoreduction of electron transfer metabolites

1. D-Fructose 1-phosphate D-glyceraldehyde-3-phosphate-lyase, EC 4.1.2.13
   D-fructose-1-phosphate <=> Glycerone-phosphate + D-Glyceraldehyde  (cytosol)
   Genes: IM45_RS03560
Subsystem: Fructose and mannose metabolism

1. Malate dehydrogenase (menaquinone 8 as acceptor), EC 1.1.99.16
   L-Malate + Menaquinone 8 => Oxaloacetate + Menaquinol 8  (cytosol)
   Genes: IM45_RS00005
2. fumarate reductase, EC 1.3.99.1
   Fumarate + 2-Demethylmenaquinol 8 => Succinate + 2-Demethylmenaquinone 8  (cytosol)
Subsystem: Citric Acid Cycle

1. rxn11040, EC 1.1.1.343, 1.1.1.44
   NAD + 6-Phospho-D-gluconate <=> NADH + CO2 + D-Ribulose5-phosphate  (cytosol)
   Genes: IM45_RS02215
Subsystem: heterolactic fermentation

1. F(1)-ATPase, EC 3.6.3.14, 7.1.2.2
   ADP [cytosol] + Phosphate [cytosol] + 4 H+ [extracellular space] <=> H2O [cytosol] + ATP [cytosol] + 3 H+ [cytosol]
   Genes: IM45_RS00785 and IM45_RS00795 and IM45_RS00800 and IM45_RS00790 and IM45_RS00780
Subsystem: ATP biosynthesis

1. S-adenosyl-L-methionine:uroporphyrinogen-III C-methyltransferase, EC 2.1.1.107
   S-Adenosyl-L-methionine + UroporphyrinogenIII <=> S-Adenosyl-homocysteine + H+ + Precorrin 1  (cytosol)
   Genes: IM45_RS01240
2. S-adenosyl-L-methionine:precorrin-1 C-methyltransferase, EC 2.1.1.107
   S-Adenosyl-L-methionine + Precorrin 1 <=> S-Adenosyl-homocysteine + Precorrin 2  (cytosol)
   Genes: IM45_RS01240
Subsystem: adenosylcobalamin biosynthesis II (aerobic)

1. L-lysine reversible transport via proton symport
   L-Lysine [extracellular space] + H+ [extracellular space] <=> L-Lysine [cytosol] + H+ [cytosol]
   Genes: IM45_RS02195
2. calcium transport in/out via proton antiporter, EC 2.A.19.-.-
   Ca2+ [extracellular space] + H+ [cytosol] => Ca2+ [cytosol] + H+ [extracellular space]
Subsystem: Transport, extracellular

1. geranylgeranyl-diphosphate:isopentenyl-diphosphate transtransferase, EC 2.5.1.81
   Isopentenyldiphosphate + Geranylgeranyl diphosphate => PPi + H+ + pendp  (cytosol)
   Genes: IM45_RS03550
Subsystem: ophiobolin F biosynthesis

1. UDP-N-acetyl-D-glucosamine:undecaprenyl-phosphate N-acetyl-D-glucosamine phosphotransferase, EC 2.7.8.33
   UDP-N-acetylglucosamine + Undecaprenylphosphate <=> UMP + Undecaprenyl diphospho N-acetyl-glucosamine  (cytosol)
   Genes: IM45_RS01090
Subsystem: enterobacterial common antigen biosynthesis

1. PPTT, EC 2.5.1.-, 2.5.1.33
   Isopentenyldiphosphate + pendp => PPi + H+ + all-trans-Hexaprenyl diphosphate  (cytosol)
   Genes: IM45_RS03550
Subsystem: Quinone Biosynthesis

1. cytochrome oxidase bd (menaquinol-8: 2 protons)
   0.5 O2 [cytosol] + 2 H+ [cytosol] + Menaquinol 8 [cytosol] => H2O [cytosol] + 2 H+ [extracellular space] + Menaquinone 8 [cytosol]
   Genes: IM45_RS01530 or IM45_RS01540 or IM45_RS01535
Subsystem: Oxidative Phosphorylation

1. adenylate kinase (Inorganic triphosphate)
   AMP + Triphosphate <=> ADP + PPi  (cytosol)
   Genes: IM45_RS00665
Subsystem: Nucleotide Metabolism

1. (S)-dihydroorotate:quinone oxidoreductase, EC 1.3.3.1, 1.3.5.2
   S-Dihydroorotate + Ubiquinone-8 => Orotate + Ubiquinol-8  (cytosol)
   Genes: IM45_RS02280
Subsystem: superpathway of histidine, purine, and pyrimidine biosynthesis

1. Potassium uptake, EC 1.A.1.-.-
   K+ [extracellular space] <=> K+ [cytosol]
   Genes: IM45_RS03240
Subsystem: Transport, Outer Membrane Porin

1. ATP:Sedoheptulose 7-phosphate 1-phosphotransferase, EC 2.7.1.11
   ATP + Sedoheptulose7-phosphate <=> ADP + H+ + Sedoheptulose 1,7-bisphosphate  (cytosol)
   Genes: IM45_RS00945
Subsystem: sedoheptulose bisphosphate bypass

1. D-glucose-6-phosphate:NADP+ 1-oxidoreductase, EC 1.1.1.363, 1.1.1.49
   NADP + D-glucose-6-phosphate <=> NADPH + H+ + 6-phospho-D-glucono-1-5-lactone  (cytosol)
   Genes: IM45_RS01755
Subsystem: pentose phosphate pathway (oxidative branch) I

1. L-Phenylalanine:2-oxoglutarate aminotransferase, EC 2.6.1.1, 2.6.1.5, 2.6.1.57
   2-Oxoglutarate + L-Phenylalanine <=> L-Glutamate + Phenylpyruvate  (cytosol)
   Genes: IM45_RS02245
Subsystem: Phenylalanine metabolism

1. stearoyl-CoA desaturase (n-C18:0CoA -> n-C18:1CoA)
   2 H2O + NADP + Octadecenoyl-CoA => NADPH + O2 + 2 H+ + strcoa  (cytosol)
Subsystem: Fatty Acid Metabolism

1. 2-dehydro-3-deoxy-L-pentonate glycolaldehyde-lyase (pyruvate-forming), EC 4.1.2.18, 4.1.2.28
   Pyruvate + Glycolaldehyde => 2-Dehydro-3-deoxy-L-pentonate  (cytosol)
2. 2-Dehydro-3-deoxy-L-arabinonate hydro-lyase, EC 4.2.1.141, 4.2.1.43
   2-Dehydro-3-deoxy-L-pentonate => H2O + 2,5-Dioxopentanoate  (cytosol)
Subsystem: Ascorbate and aldarate metabolism

1. heptosyltransferase I (LPS core synthesis), EC 2.4.-.-
   3 H+ + kdo2-lipid a + ADP-L-glycero-D-manno-heptose => ADP + heptosyl-kdo2-lipidA  (cytosol)
2. heptosyltransferase II (LPS core synthesis), EC 2.-.-.-
   ADP-L-glycero-D-manno-heptose + heptosyl-kdo2-lipidA => ADP + heptosyl-heptosyl-kdo2-lipidA  (cytosol)
Subsystem: Lipid A-core biosynthesis (E. coli K-12)

1. diaminopimelate dehydrogenase
   NADPH + NH3 + 2 H+ + tetrahydrodipicolinate => NADP + meso-2,6-Diaminopimelate  (cytosol)
Subsystem: Threonine and Lysine Metabolism

1. L-Citrulline N5-carbamoyldihydrolase, EC 3.5.1.20
   CO2 + NH3 + Ornithine => H2O + 2 H+ + Citrulline  (cytosol)
Subsystem: L-proline biosynthesis II (from arginine)

1. (S)-3-methyl-2-oxopentanoate:NAD+ 2-oxidoreductase (CoA-methylbutanoylating), EC 1.2.1.-, 1.2.1.25
   NAD + CoA + 3MOP => NADH + CO2 + 2-Methylbutyryl-CoA  (cytosol)
Subsystem: L-isoleucine degradation I

1. 3-isopropylmalate dehydrogenase
   NAD + 2-Isopropylmalate => NADH + CO2 + 4MOP  (cytosol)
2. acyl-CoA dehydrogenase (isovaleryl-CoA), EC 1.3.99.10
   NADH + H+ + Dimethylacryloyl-CoA => NAD + Isovaleryl-CoA  (cytosol)
Subsystem: Valine, leucine, and isoleucine metabolism

1. Propane-1,2-diol:NAD+ 1-oxidoreductase, EC 1.1.1.21
   NADPH + H+ + Lactaldehyde => NADP + 1,2-Propanediol  (cytosol)
Subsystem: 1,2-propanediol biosynthesis from lactate (engineered)

1. carbonate hydro-lyase (carbon-dioxide-forming), EC 4.2.1.1
   H2O + CO2 => H+ + H2CO3  (cytosol)
Subsystem: Nitrogen metabolism

1. L-Aspartate-4-semialdehyde hydro-lyase (adding pyruvate and cyclizing), EC 4.2.1.52
   Pyruvate + L-Aspartate4-semialdehyde => 2 H2O + H+ + Dihydrodipicolinate  (cytosol)
Subsystem: L-lysine biosynthesis I

1. D-arabinose-5-phosphate aldose-ketose-isomerase, EC 5.3.1.13
   D-Ribulose5-phosphate => D-Arabinose5-phosphate  (cytosol)
Subsystem: superpathway of (Kdo)2-lipid A biosynthesis

1. alanine racemase, EC 5.1.1.1
   L-Alanine => D-Alanine  (cytosol)
2. D-AlanineD-Alanine ligase (ADP-forming), EC 6.3.2.4
   ATP + 2 D-Alanine => ADP + Phosphate + H+ + Ala-Ala  (cytosol)
Subsystem: D-Alanine metabolism

1. ketol-acid reductoisomerase (2-Acetolactate), EC 1.1.1.86
   NADPH + H+ + 2-Aceto-2-hydroxybutanoate => NADP + 2,3-Dihydroxy-3-methylvalerate  (cytosol)
Subsystem: superpathway of branched chain amino acid biosynthesis

1. 2-Oxoglutarate dehydrogenase complex, EC 1.2.1.M9, 1.2.4.2, 1.8.1.4
   NADH + CO2 + Succinyl-CoA => NAD + CoA + 2-Oxoglutarate  (cytosol)
Subsystem: superpathway of cytosolic glycolysis (plants), pyruvate dehydrogenase and TCA cycle

1. acetyl-CoA:acetoacetyl-CoA C-acetyltransferase (thioester-hydrolysing, carboxymethyl-forming), EC 2.3.3.10, 4.1.3.5
   H2O + Acetyl-CoA + Acetoacetyl-CoA => CoA + H+ + HMG-CoA  (cytosol)
Subsystem: Synthesis and degradation of ketone bodies

1. 2,5-dioxopentanoate:NADP+ 5-oxidoreductase, EC 1.2.1.26, 1.2.1.3
   H2O + NADP + 2,5-Dioxopentanoate => NADPH + 2-Oxoglutarate + 2 H+  (cytosol)
Subsystem: Pentose and glucuronate interconversions

1. propanal:NAD+ oxidoreductase (CoA-acylating), EC 1.2.1.-, 1.2.1.87
   NAD + CoA + Propanal => NADH + H+ + Propionyl-CoA  (cytosol)
Subsystem: Xylene degradation